Calcium signaling pathway - Coregonus clupeaformis (lake whitefish) (part 1 of 2)
KEGG pathway cclu04020
Organism: Coregonus clupeaformis (lake whitefish) (Eukaryotes > Animals > Fishes > other Teleostei)
Genes are placed on KEGG's reference pathway by orthology. The organism may not use every step.
Class: Environmental Information Processing > Signal transduction

[Interactions and regulation (reference wiring, genes placed by orthology)]
* Key: -> activation, -| inhibition, => induced expression, =| repressed expression, --- binding, -+- dissociation, ..> indirect effect, -/- lost interaction, ... state change.
* slc8a3 group (slc8a3, slc8a2a, 121541831 [SLC8A], 121553329 [SLC8A], 121554350 [SLC8A], 121564074 [SLC8A], 121567519 [SLC8A], 121572000 [SLC8A], 121572361 [SLC8A], 121579285 [SLC8A], 121579483 [SLC8A], 123481863 [SLC8A], 123493066 [SLC8A]) is linked to Sodium cation and Calcium cation (relation type not given)
* Calcium cation is linked to plcd1b group (plcd1b, plcd1a, plcd4b, plcd3b, plcd4a, plcd3a, 121536655 [PLCD], 121556450 [PLCD], 121569624 [PLCD]) and mcu/121547770 [MCU] (relation type not given)
* plcd1b group is linked to itpr1b group (itpr1b, 121575032 [ITPR1], 121575199 [ITPR1], 121577563 [ITPR1], 121532247 [ITPR2], 121577003 [ITPR2], 121538342 [ITPR3], 121546039 [ITPR3]) via D-myo-Inositol 1,4,5-trisphosphate
* plcd1b group is linked to prkcab group (prkcab, 121533158 [PRKCA], 121551465 [PRKCA], 123483290 [PRKCA], 121557030 [PRKCB], 121561893 [PRKCB], 121543837 [PRKCG], 121556473 [PRKCG]) via Diacylglycerol
* itpr1b group is linked to Calcium cation (relation type not given)
* prkcab group is linked to Calcium cation (relation type not given)
* chrm3a group (chrm3a, hrh2a, htr5ab, htr6, adora2aa, 121578916 [CHRM1], 121578472 [CHRM3], 121583238 [CHRM3], 121539251 [CHRM5], 121544939 [CHRM5], 121549358 [CHRM5], 121552774 [CHRM5], 121536742 [ADRB2], 121539374 [ADRB2], 121574059 [ADRB2], 121580152 [ADRB2], 121530889 [ADRB3], 121574381 [ADRB3], 121584839 [ADRB3], 121536687 [DRD1], 121545821 [DRD1], 121563114 [DRD1], 121574441 [DRD1], 121579194 [DRD1], 123485220 [DRD1], 121544143 [HRH2], 121578901 [HRH2], 121535920 [HTR4], 121544773 [HTR4], si:dkey-247m21.3, 121583137 [HTR4], 123482742 [HTR4], 121550028 [HTR5], 121546462 [HTR6], 121547003 [HTR7], 121547886 [HTR7], 121556351 [HTR7], 121581876 [HTR7], 121582056 [HTR7], 121584204 [HTR7], 121541610 [ADORA2A], 121551280 [ADORA2A], 121582587 [ADORA2A], 121573551 [ADORA2B], 121579444 [ADORA2B], 121553748 [DRD5], 121576002 [DRD5], 121578634 [DRD5], 121581512 [DRD5]) -> 121534675 [GNAS] group (121534675 [GNAS], 121538121 [GNAS], 121545466 [GNAS], 121586886 [GNAS], 121535714 [GNAL], 121549676 [GNAL])
* 121534675 [GNAS] group -> adcy1a group (adcy1a, adcy3a, adcy8, adcy9a, 121535312 [ADCY1], 121581006 [ADCY1], 121571883 [ADCY2], 121585784 [ADCY2], 121548712 [ADCY3], 121585903 [ADCY3], 121534524 [ADCY7], 121562328 [ADCY7], si:ch211-132f19.7, si:dkey-206f10.1, 121551797 [ADCY9], 121570729 [ADCY9])
* adcy1a group is linked to prkacba group (prkacba, 121535328 [PKA], 121540386 [PKA], 121551300 [PKA], 121553820 [PKA], 121581015 [PKA]) via 3',5'-Cyclic AMP
* prkacba group -| pln1/121552787 [PLN] (phosphorylation)
* pln1/121552787 [PLN] -| si:dkey-28b4.8 group (si:dkey-28b4.8, 121541614 [ATP2A], 121547161 [ATP2A], 121550335 [ATP2A], 121550722 [ATP2A], 121572355 [ATP2A], 121574086 [ATP2A], 121579147 [ATP2A], 121582583 [ATP2A], 121584733 [ATP2A], 123491216 [ATP2A])
* si:dkey-28b4.8 group is linked to Calcium cation (relation type not given)
* atp2b1b group (atp2b1b, atp2b2, 121532050 [ATP2B], 121538406 [ATP2B], 121543395 [ATP2B], 121545550 [ATP2B], 121549909 [ATP2B], 121574694 [ATP2B], 121575406 [ATP2B], 121578138 [ATP2B]) is linked to Calcium cation (relation type not given)
* stim1a/121567789 [STIM1]/121579736 [STIM1] -> orai1b group (orai1b, orai2, 121551000 [ORAI1], 121584144 [ORAI1], 121550788 [ORAI2])
* orai1b group is linked to Calcium cation (relation type not given)
* The complex of vdac3 group (vdac3, 121574006 [VDAC1], 121579233 [VDAC1], 121547746 [VDAC2], 121553204 [VDAC2], 121554977 [VDAC2], 121574257 [VDAC2], 121576221 [VDAC2], 121548046 [VDAC3], 121573279 [VDAC3], 121573880 [VDAC3], 121582231 [VDAC3]) + 121580809 [PPIF] + slc25a5 group (slc25a5, slc25a4, 121532016 [SLC25A4S], 121536026 [SLC25A4S], si:dkey-251i10.1, 121579582 [SLC25A4S]) is linked to Calcium cation (relation type not given)
* 121537507 [TNNC1] group (121537507 [TNNC1], 121538557 [TNNC1], 121545414 [TNNC1], 121545543 [TNNC1], 121546028 [TNNC2]) is linked to Calcium cation (relation type not given)
* cacna1c group (cacna1c, cacna1fb, 121538133 [CACNA1D], 121545480 [CACNA1D], 121575421 [CACNA1D], 121578114 [CACNA1D], 121537216 [CACNA1F], 121546475 [CACNA1F], 121545876 [CACNA1S], 121575422 [CACNA1S], 121578080 [CACNA1S]) is linked to Calcium cation (relation type not given)
* cacna1c group -> ryr1b group (ryr1b, 121541906 [RYR1], 121579541 [RYR1], 121553321 [RYR2], 121563437 [RYR2], 121539250 [RYR3], 121544942 [RYR3], 121548540 [RYR3], 121552358 [RYR3])
* ryr1b group is linked to Calcium cation (relation type not given)
* cacna1aa group (cacna1aa, cacna1ab, 121570749 [CACNA1A], 121550210 [CACNA1B]) is linked to Calcium cation (relation type not given)
* cacna1g group (cacna1g, cacna1ha, 121583774 [CACNA1G], 121562174 [CACNA1H], 121570754 [CACNA1I]) is linked to Calcium cation (relation type not given)
* grin1b group (grin1b, grin2bb, grin2ca, p2rx2, p2rx3b, p2rx4a, p2rx7, 121551908 [CHRNA7], 121541717 [GRIN1], 121557545 [GRIN2A], 121568999 [GRIN2B], 121550888 [P2RX2], 121536881 [P2RX3], 121551227 [P2RX4]) is linked to Calcium cation (relation type not given)
* phkg2 group (phkg2, phka2, phka1a, 121566154 [PHKG], 121567919 [PHKG], 121582321 [PHKA_B], 123488247 [PHKA_B]) --- calm2a group (calm2a, 121532106 [CALM], 121539477 [CALM], 121541829 [CALM], 121544751 [CALM], 121548165 [CALM], 121548501 [CALM], 121552067 [CALM], 121560363 [CALM], 121567381 [CALM], 121569347 [CALM], 121578496 [CALM], 121579478 [CALM])
* calm2a group -> mylk4b group (mylk4b, mylk4a, 121536678 [MYLK], 121540038 [MYLK], 121545524 [MYLK], 121548320 [MYLK], 121551681 [MYLK], 121551734 [MYLK], 121560771 [MYLK], 121581322 [MYLK], 121582329 [MYLK]); pde1ca group (pde1ca, 121536970 [PDE1], 121554949 [PDE1], 121557245 [PDE1], 121574742 [PDE1], 121578601 [PDE1]); adcy3a group (adcy1a, adcy3a, adcy8, 121535312 [ADCY1], 121581006 [ADCY1], 121548712 [ADCY3], 121585903 [ADCY3], si:ch211-132f19.7, si:dkey-206f10.1)
* calm2a group is linked to Calcium cation (relation type not given)
* calm2a group --- nos1/nos2b/121530778 [NOS1]
* ppp3r1a group (ppp3r1a, 121530670 [PPP3C], 121533584 [PPP3C], 121539826 [PPP3C], 121541954 [PPP3C], 121554748 [PPP3C], 121571171 [PPP3C], 121573891 [PPP3C], 121579593 [PPP3C], 121582220 [PPP3C], 121585043 [PPP3C], 121572407 [PPP3R], 123483062 [PPP3R], 123485572 [PPP3R], 123489657 [PPP3R]) --- calm2a group
* ppp3r1a group -> nfatc3a group (nfatc3a, nfatc4, 121540876 [NFATC1], 121554012 [NFATC1], 121586267 [NFATC1], 121537964 [NFATC2], 121545782 [NFATC2], 121575592 [NFATC2], 121577963 [NFATC2], 121532153 [NFATC3], 121576894 [NFATC3], 121581335 [NFATC4]) (dephosphorylation)
* camk1a group (camk1a, camk1b, camk2b2, 121543581 [CAMK1], 121546737 [CAMK1], 121559069 [CAMK1], 121574939 [CAMK1], 121575439 [CAMK1], 121578095 [CAMK1], 121578159 [CAMK1], 121530796 [CAMK2], 121541449 [CAMK2], 121542142 [CAMK2], 121547377 [CAMK2], 121553568 [CAMK2], 121554284 [CAMK2], 121559653 [CAMK2], 121570388 [CAMK2], 121571092 [CAMK2], 121579654 [CAMK2], 121585184 [CAMK2], 121585528 [CAMK2], 123481024 [CAMK2], 123486330 [CAMK2], 121533711 [CAMK4], 121576450 [CAMK4], 121583405 [CAMK4], 123491562 [CAMK4]) --- calm2a group
* egf group (egf, tgfa, pdgfba, fgf2, fgf20a, lto1, fgf21, vegfba, vegfaa, vegfc, vegfd, mst1, gdnfa, 121575878 [TGFA], 121551784 [PDGFA], 121551859 [PDGFA], 121553960 [PDGFA], 121537098 [PDGFC_D], 121546234 [PDGFC_D], 121558055 [PDGFC_D], 121567801 [PDGFC_D], 121531070 [FGF1], 121545721 [FGF1], 121541760 [FGF2], 121539917 [FGF], 121543626 [FGF], 121582211 [FGF], 121573327 [FGF19], 121542530 [FGF23], 121533520 [VEGFA], 121548842 [VEGFA], 121552827 [VEGFA], 121541261 [VEGFC_D], 121580261 [VEGFC_D], 121555479 [NGFB], 121555826 [NGFB], 121575824 [NGFB], 121578716 [NGFB], 121531952 [HGF], 121543415 [HGF], 121549714 [HGF], 121576578 [HGF], 121574859 [MST1]) -> erbb2 group (erbb2, pdgfra, fgfr3, flt4, kdr, ntrk1, ntrk2a, met, ret, 121535557 [EGFR], 121549646 [EGFR], 121569195 [EGFR], 121581068 [EGFR], 121537899 [ERBB3], 121545855 [ERBB3], 121575249 [ERBB3], 121577607 [ERBB3], 121536997 [ERBB4], 121554931 [ERBB4], 121562370 [ERBB4], 121533963 [PDGFRA], 121541959 [PDGFRB], 121544573 [PDGFRB], 121579656 [PDGFRB], 121579850 [PDGFRB], 121530868 [FGFR1], 121541540 [FGFR1], 121582664 [FGFR1], 121584814 [FGFR1], 121553451 [FGFR2], 121568030 [FGFR2], 121556697 [FGFR3], 121550259 [FGFR4], 121579400 [FGFR4], 121532048 [FLT1], 121542938 [FLT1], 121549844 [FLT1], 121569251 [FLT1], 121556107 [FLT4], 121533948 [KDR], 121550303 [NTRK2], 121574532 [NTRK2], 121582807 [NTRK2], 121531766 [NTRK3], 121564390 [NTRK3], 121576745 [NTRK3], 121531537 [MET], 121574880 [MST1R], 121575026 [MST1R], 121578388 [MST1R], 121568845 [RET])
* erbb2 group -> plcg1/plcg2/121533863 [PLCG1]
* plcg1/plcg2/121533863 [PLCG1] is linked to itpr1b group via D-myo-Inositol 1,4,5-trisphosphate
* plcg1/plcg2/121533863 [PLCG1] is linked to prkcab group via Diacylglycerol
* bdkrb2 group (bdkrb2, bdkrb1, chrm3a, adra1d, hrh1, htr2cl1, tacr2, oxtra, lhcgr, ptger1a, ptger3, ptgfr, trhr2, trhrb, ltb4r2b, cysltr2b, grm1a, 121541133 [F2R], 121583350 [F2R], 121583652 [F2R], 121538917 [BDKRB2], 121538918 [BDKRB2], 121549278 [BDKRB2], 121552675 [BDKRB2], 121578916 [CHRM1], 121549094 [CHRM2], 121557856 [CHRM2], 121577358 [CHRM2], 121578472 [CHRM3], 121583238 [CHRM3], 121541734 [ADRA1A], 121583301 [ADRA1A], 121584160 [ADRA1A], 121587332 [ADRA1A], 121574452 [ADRA1B], 121580147 [ADRA1B], 123487346 [ADRA1B], 121575766 [HRH1], 121533769 [HTR2], 121536311 [HTR2], 121542121 [HTR2], 121554623 [HTR2], 121572848 [HTR2], 121576514 [HTR2], 121579633 [HTR2], 121549503 [AGTR1], 123490770 [AGTR1], 121536383 [GRPR], 121561514 [GRPR], 121536344 [CCKAR], 121554515 [CCKAR], 121558844 [CCKAR], 121559006 [CCKAR], 121571631 [CCKAR], 121534725 [CXCR4], 121536227 [CXCR4], 121555914 [CXCR4], 121581559 [CXCR4], 121536010 [EDNRA], 123485866 [EDNRA], 121534731 [EDNRB], 121536371 [EDNRB], 121561454 [EDNRB], 121581158 [EDNRB], 121538314 [NTSR1], 121546563 [NTSR1], 121583382 [TACR1], 121584209 [TACR1], 121587267 [TACR1], 121548025 [TACR2], 121551318 [TACR3], 121564680 [TACR3], 121572691 [TACR3], 121531717 [AVPR1A], 121540595 [AVPR1A], 121542523 [AVPR1A], 121546614 [AVPR1A], 121575214 [OXTR], 121575876 [OXTR], 121578166 [OXTR], 121547862 [LHCGR], 121556448 [LHCGR], 121551240 [PTGER1], 121551811 [PTGER1], 121570508 [PTGER1], 121532778 [TBXA2R], 121577251 [TBXA2R], 121538978 [PTAFR], 121538979 [PTAFR], 121544424 [PTAFR], 121544425 [PTAFR], 121531324 [TRHR], 121546715 [TRHR], 121558603 [TRHR], 121585437 [TRHR], 121581550 [LTB4R2], 121536525 [CYSLTR1], 121561001 [CYSLTR1], 121575976 [CYSLTR1], 121578794 [CYSLTR1], 121574358 [CYSLTR2], 121580357 [CYSLTR2], 121539609 [GRM1], 121548777 [GRM1], 121541374 [GRM5], 121566811 [GRM5], 121567809 [GRM5]) -> 121551276 [GNAQ] group (121551276 [GNAQ], 121573520 [GNAQ], 121582810 [GNAQ], 121584547 [GNAQ], 121533502 [GNA11], 121551987 [GNA14], 121540334 [GNA15])
* 121551276 [GNAQ] group -> 121544287 [PLCB] group (121544287 [PLCB], 121544381 [PLCB], 121548687 [PLCB], 121548707 [PLCB], 121552187 [PLCB], 121552683 [PLCB], 121554349 [PLCB], 121559874 [PLCB], 121571248 [PLCB])
* 121544287 [PLCB] group is linked to itpr1b group via D-myo-Inositol 1,4,5-trisphosphate
* 121544287 [PLCB] group is linked to prkcab group via Diacylglycerol
* 121544540 [TRBV] -> plcg1/plcg2/121533863 [PLCG1]
* 121534627 [PLCE] group (121534627 [PLCE], 121547314 [PLCE], 121553248 [PLCE], 121574185 [PLCE]) is linked to itpr1b group via D-myo-Inositol 1,4,5-trisphosphate
* 121534627 [PLCE] group is linked to prkcab group via Diacylglycerol
* 121534627 [PLCE] group is linked to 3',5'-Cyclic AMP (relation type not given)
* 121531550 [PLCZ] is linked to itpr1b group via D-myo-Inositol 1,4,5-trisphosphate
* 121531550 [PLCZ] is linked to prkcab group via Diacylglycerol
* 121535627 [CASQ1]/121571335 [CASQ1] --- ryr1b group
* ptk2ba/ptk2bb/121552414 [PTK2B] is linked to Calcium cation (relation type not given)
* 121569932 [CD38]/121570630 [CD38] is linked to ryr1b group via Cyclic ADP-ribose
* 121569932 [CD38]/121570630 [CD38] is linked to ATP and NADH (relation type not given)
* sphk2 group (sphk2, 121532654 [SPHK], 121551044 [SPHK], 121570397 [SPHK]) is linked to Sphingosine 1-phosphate (relation type not given)
* 1-Phosphatidyl-1D-myo-inositol 3,5-bisphosphate is linked to mcoln2/mcoln3b/mcoln3a (relation type not given)
* mcoln2/mcoln3b/mcoln3a is linked to Calcium cation (relation type not given)
* 121539140 [ITPK] group (121539140 [ITPK], 121545055 [ITPK], 121548905 [ITPK], 121552366 [ITPK], 121560626 [ITPK], 121567367 [ITPK], 121573702 [ITPK], 121579959 [ITPK]) is linked to Calcium cation (relation type not given)

[Genes]
* 121566154: phosphorylase b kinase gamma catalytic chain, skeletal muscle/heart isoform [K00871; EC 2.7.11.19]
* phkg2 (121567661): phosphorylase b kinase gamma catalytic chain, liver/testis isoform [K00871; EC 2.7.11.19]
* 121567919: phosphorylase b kinase gamma catalytic chain, skeletal muscle/heart isoform-like isoform X1 [K00871; EC 2.7.11.19]
* mylk4b (121533886): myosin light chain kinase family member 4 isoform X1 [K00907; EC 2.7.11.18]
* mylk4a (121534442): myosin light chain kinase 2, skeletal/cardiac muscle [K00907; EC 2.7.11.18]
* 121536678: myosin light chain kinase, smooth muscle isoform X1 [K00907; EC 2.7.11.18]
* 121540038: myosin light chain kinase 2, skeletal/cardiac muscle-like [K00907; EC 2.7.11.18]
* 121545524: myosin light chain kinase 2, skeletal/cardiac muscle [K00907; EC 2.7.11.18]
* 121548320: myosin light chain kinase 3-like isoform X1 [K00907; EC 2.7.11.18]
* 121551681: myosin light chain kinase, smooth muscle isoform X1 [K00907; EC 2.7.11.18]
* 121551734: myosin light chain kinase, smooth muscle isoform X1 [K00907; EC 2.7.11.18]
* 121560771: myosin light chain kinase, smooth muscle-like isoform X1 [K00907; EC 2.7.11.18]
* 121581322: myosin light chain kinase family member 4-like [K00907; EC 2.7.11.18]
* 121582329: myosin light chain kinase 3-like isoform X1 [K00907; EC 2.7.11.18]
* 121539140: 1D-myo-inositol-triphosphate 3-kinase [K00911; EC 2.7.1.127]
* 121545055: 1D-myo-inositol-triphosphate 3-kinase [K00911; EC 2.7.1.127]
* 121548905: 1D-myo-inositol-triphosphate 3-kinase [K00911; EC 2.7.1.127]
* 121552366: 1D-myo-inositol-triphosphate 3-kinase [K00911; EC 2.7.1.127]
* 121560626: 1D-myo-inositol-triphosphate 3-kinase [K00911; EC 2.7.1.127]
* 121567367: 1D-myo-inositol-triphosphate 3-kinase [K00911; EC 2.7.1.127]
* 121573702: 1D-myo-inositol-triphosphate 3-kinase [K00911; EC 2.7.1.127]
* 121579959: 1D-myo-inositol-triphosphate 3-kinase [K00911; EC 2.7.1.127]
* 121533863: 1-phosphatidylinositol 4,5-bisphosphate phosphodiesterase gamma-1 isoform X1 [K01116; EC 3.1.4.11]
* plcg1 (121546104): 1-phosphatidylinositol 4,5-bisphosphate phosphodiesterase gamma-1 isoform X1 [K01116; EC 3.1.4.11]
* 121569932: ADP-ribosyl cyclase/cyclic ADP-ribose hydrolase 1 [K01242; EC 3.2.2.6, 2.4.99.20]
* 121570630: ADP-ribosyl cyclase/cyclic ADP-ribose hydrolase 1-like [K01242; EC 3.2.2.6, 2.4.99.20]
* 121532106: calmodulin-like protein 4 [K02183]
* 121539477: calmodulin-1 [K02183]
* 121541829: calmodulin-1 [K02183]
* 121544751: calmodulin-1 [K02183]
* 121548165: calmodulin-like protein 4 [K02183]
* 121548501: calmodulin-1 [K02183]
* 121552067: calmodulin-1 [K02183]
* calm2a (121553593): calmodulin 2a (phosphorylase kinase, delta) [K02183]
* 121560363: calmodulin-1 [K02183]
* 121567381: calmodulin-1 [K02183]
* 121569347: calmodulin-1 [K02183]
* 121578496: calglandulin-like [K02183]
* 121579478: calmodulin-1 [K02183]
* 121555479: nerve growth factor, beta [K02582]
* 121555826: nerve growth factor, beta [K02582]
* 121575824: nerve growth factor, beta [K02582]
* 121578716: nerve growth factor, beta [K02582]
* 121533158: protein kinase C alpha type isoform X1 [K02677; EC 2.7.11.13]
* 121551465: protein kinase C alpha type-like [K02677; EC 2.7.11.13]
* prkcab (121557105): protein kinase C alpha type [K02677; EC 2.7.11.13]
* 123483290: protein kinase C alpha type-like isoform X1 [K02677; EC 2.7.11.13]
* ntrk1 (121543083): high affinity nerve growth factor receptor [K03176; EC 2.7.10.1]
* 121541133: proteinase-activated receptor 1 [K03914]
* 121583350: proteinase-activated receptor 1 [K03914]
* 121583652: proteinase-activated receptor 1 [K03914]
* 121538917: B2 bradykinin receptor-like [K03916]
* 121538918: B2 bradykinin receptor-like [K03916]
* bdkrb2 (121544328): B2 bradykinin receptor [K03916]
* bdkrb1 (121544452): B1 bradykinin receptor [K03916]
* 121549278: B2 bradykinin receptor-like [K03916]
* 121552675: B2 bradykinin receptor-like [K03916]
* 121578916: muscarinic acetylcholine receptor M1-like [K04129]
* 121549094: muscarinic acetylcholine receptor M2-like [K04130]
* 121557856: muscarinic acetylcholine receptor M2 [K04130]
* 121577358: muscarinic acetylcholine receptor M2-like [K04130]
* chrm3a (121553710): muscarinic acetylcholine receptor M3 [K04131]
* 121578472: muscarinic acetylcholine receptor M3 [K04131]
* 121583238: muscarinic acetylcholine receptor M3-like [K04131]
* 121539251: muscarinic acetylcholine receptor M5 [K04133]
* 121544939: muscarinic acetylcholine receptor M5-like [K04133]
* 121549358: muscarinic acetylcholine receptor M5-like [K04133]
* 121552774: muscarinic acetylcholine receptor M5-like [K04133]
* 121541734: alpha-1A adrenergic receptor-like [K04135]
* 121583301: alpha-1A adrenergic receptor-like [K04135]
* 121584160: alpha-1A adrenergic receptor-like [K04135]
* 121587332: alpha-1A adrenergic receptor-like [K04135]
* 121574452: alpha-1A adrenergic receptor-like [K04136]
* 121580147: alpha-1A adrenergic receptor-like [K04136]
* 123487346: alpha-1A adrenergic receptor-like [K04136]
* adra1d (121535973): alpha-1D adrenergic receptor [K04137]
* 121536742: LOW QUALITY PROTEIN: beta-2 adrenergic receptor [K04142]
* 121539374: beta-2 adrenergic receptor-like [K04142]
* 121574059: beta-2 adrenergic receptor [K04142]
* 121580152: beta-2 adrenergic receptor-like [K04142]
* 121530889: beta-4C adrenergic receptor-like isoform X1 [K04143]
* 121574381: beta-1 adrenergic receptor-like [K04143]
* 121584839: beta-4C adrenergic receptor-like [K04143]
* 121536687: D(1) dopamine receptor-like [K04144]
* 121545821: D(1) dopamine receptor-like [K04144]
* 121563114: D(1) dopamine receptor-like [K04144]
* 121574441: D(1)-like dopamine receptor [K04144]
* 121579194: D(1)-like dopamine receptor [K04144]
* 123485220: D(1) dopamine receptor-like [K04144]
* 121575766: histamine H1 receptor-like [K04149]
* hrh1 (121578593): histamine H1 receptor [K04149]
* 121544143: histamine H2 receptor [K04150]
* 121578901: histamine H2 receptor-like [K04150]
* hrh2a (121586066): histamine receptor H2a [K04150]
* 121533769: 5-hydroxytryptamine receptor 2B-like [K04157]
* 121536311: 5-hydroxytryptamine receptor 2A-like [K04157]
* 121542121: 5-hydroxytryptamine receptor 2C [K04157]
* 121554623: 5-hydroxytryptamine receptor 2C [K04157]
* htr2cl1 (121572731): 5-hydroxytryptamine (serotonin) receptor 2C, G protein-coupled-like 1 [K04157]
* 121572848: 5-hydroxytryptamine receptor 2A-like [K04157]
* 121576514: 5-hydroxytryptamine receptor 2B [K04157]
* 121579633: 5-hydroxytryptamine receptor 2C [K04157]
* 121535920: 5-hydroxytryptamine receptor 4 [K04160]
* 121544773: 5-hydroxytryptamine receptor 4 [K04160]
* si:dkey-247m21.3 (121574221): 5-hydroxytryptamine receptor 4 [K04160]
* 121583137: 5-hydroxytryptamine receptor 4-like [K04160]
* 123482742: 5-hydroxytryptamine receptor 4-like [K04160]
* 121550028: 5-hydroxytryptamine receptor 5A-like [K04161]
* htr5ab (121570612): 5-hydroxytryptamine (serotonin) receptor 5A, genome duplicate b [K04161]
* htr6 (121537262): 5-hydroxytryptamine receptor 6 [K04162]
* 121546462: 5-hydroxytryptamine receptor 6-like [K04162]
* 121547003: 5-hydroxytryptamine receptor 7-like [K04163]
* 121547886: 5-hydroxytryptamine receptor 7-like [K04163]
* 121556351: 5-hydroxytryptamine receptor 7-like [K04163]
* 121581876: 5-hydroxytryptamine receptor 7-like [K04163]
* 121582056: 5-hydroxytryptamine receptor 7-like [K04163]
* 121584204: 5-hydroxytryptamine receptor 7-like [K04163]
* 121549503: LOW QUALITY PROTEIN: type-1 angiotensin II receptor [K04166]
* 123490770: type-1 angiotensin II receptor-like [K04166]
* 121536383: gastrin-releasing peptide receptor-like [K04169]
* 121561514: gastrin-releasing peptide receptor-like [K04169]
* 121534725: C-X-C chemokine receptor type 4 [K04189]
* 121536227: C-X-C chemokine receptor type 4-like [K04189]
* 121555914: C-X-C chemokine receptor type 4-like [K04189]
* 121581559: C-X-C chemokine receptor type 4-like [K04189]
* 121536344: cholecystokinin receptor-like [K04194]
* 121554515: cholecystokinin receptor type A-like [K04194]
* 121558844: cholecystokinin receptor-like [K04194]
* 121559006: cholecystokinin receptor type A-like [K04194]
* 121571631: cholecystokinin receptor-like [K04194]
* 121536010: endothelin receptor type B [K04197]
* 123485866: endothelin receptor type B-like [K04197]
* 121534731: endothelin receptor type B-like [K04198]
* 121536371: endothelin receptor type B-like [K04198]
* 121561454: endothelin receptor type B [K04198]
* 121581158: endothelin receptor type B-like [K04198]
* 121538314: neurotensin receptor type 1-like [K04211]
* 121546563: neurotensin receptor type 1-like [K04211]
* 121583382: substance-P receptor-like [K04222]
* 121584209: substance-P receptor-like [K04222]
* 121587267: substance-P receptor-like [K04222]
* 121548025: neuromedin-K receptor-like [K04223]
* tacr2 (121575361): substance-K receptor [K04223]
* 121551318: neuromedin-K receptor [K04224]
* 121564680: LOW QUALITY PROTEIN: neuromedin-K receptor [K04224]
* 121572691: neuromedin-K receptor-like [K04224]
* 121531717: LOW QUALITY PROTEIN: arg8-vasotocin receptor-like [K04226]
* 121540595: arg8-vasotocin receptor-like [K04226]
* 121542523: arg8-vasotocin receptor-like [K04226]
* 121546614: arg8-vasotocin receptor-like [K04226]
* 121575214: isotocin receptor-like [K04229]
* 121575876: isotocin receptor-like [K04229]
* 121578166: isotocin receptor-like [K04229]
* oxtra (121578515): oxytocin receptor [K04229]
* lhcgr (121547666): lutropin-choriogonadotropic hormone receptor isoform X1 [K04248]
* 121547862: LOW QUALITY PROTEIN: lutropin-choriogonadotropic hormone receptor-like [K04248]
* 121556448: lutropin-choriogonadotropic hormone receptor-like [K04248]
* 121551240: prostaglandin E2 receptor EP1 subtype-like [K04258]
* 121551811: prostaglandin E2 receptor EP1 subtype-like [K04258]
* ptger1a (121553989): prostaglandin E receptor 1a (subtype EP1) [K04258]
* 121570508: prostaglandin E2 receptor EP1 subtype-like [K04258]
* ptger3 (121532887): prostaglandin E2 receptor EP3 subtype [K04260]
* ptgfr (121577419): prostaglandin F2-alpha receptor [K04262]
* 121532778: thromboxane A2 receptor-like [K04264]
* 121577251: thromboxane A2 receptor-like [K04264]
* 121541610: adenosine receptor A2b [K04266]
* 121551280: adenosine receptor A2a [K04266]
* 121582587: adenosine receptor A2b [K04266]
* adora2aa (121584134): adenosine A2a receptor a [K04266]
* 121573551: adenosine receptor A2b [K04267]
* 121579444: adenosine receptor A2b-like [K04267]
* 121538978: platelet-activating factor receptor-like [K04279]
* 121538979: platelet-activating factor receptor-like [K04279]
* 121544424: platelet-activating factor receptor-like [K04279]
* 121544425: platelet-activating factor receptor [K04279]
* 121531324: thyrotropin-releasing hormone receptor-like [K04282]
* 121546715: thyrotropin-releasing hormone receptor-like [K04282]
* 121558603: thyrotropin-releasing hormone receptor-like [K04282]
* trhr2 (121577283): thyrotropin releasing hormone receptor 2 [K04282]
* 121585437: thyrotropin-releasing hormone receptor-like isoform X1 [K04282]
* trhrb (121585523): thyrotropin-releasing hormone receptor b [K04282]
* ltb4r2b (121534711): leukotriene B4 receptor 2b [K04297]
* 121581550: leukotriene B4 receptor 1-like [K04297]
* 121536525: cysteinyl leukotriene receptor 1-like [K04322]
* 121561001: cysteinyl leukotriene receptor 1-like [K04322]
* 121575976: cysteinyl leukotriene receptor 2-like [K04322]
* 121578794: cysteinyl leukotriene receptor 2-like [K04322]
* cysltr2b (121567184): cysteinyl leukotriene receptor 2 [K04323]
* 121574358: cysteinyl leukotriene receptor 2-like [K04323]
* 121580357: cysteinyl leukotriene receptor 2 [K04323]
* cacna1aa (121551350): voltage-dependent calcium channel P/Q type alpha-1A [K04344]
* cacna1ab (121553876): voltage-dependent calcium channel P/Q type alpha-1A [K04344]
* 121570749: voltage-dependent calcium channel P/Q type alpha-1A [K04344]
* prkacba (121533289): protein kinase, cAMP-dependent, catalytic, beta a isoform X1 [K04345; EC 2.7.11.11]
* 121535328: cAMP-dependent protein kinase catalytic subunit beta isoform X1 [K04345; EC 2.7.11.11]
* 121540386: cAMP-dependent protein kinase catalytic subunit beta isoform X1 [K04345; EC 2.7.11.11]
* 121551300: LOW QUALITY PROTEIN: cAMP-dependent protein kinase catalytic subunit alpha [K04345; EC 2.7.11.11]
* 121553820: cAMP-dependent protein kinase catalytic subunit alpha [K04345; EC 2.7.11.11]
* 121581015: cAMP-dependent protein kinase catalytic subunit beta isoform X1 [K04345; EC 2.7.11.11]
* 121530670: serine/threonine-protein phosphatase 2B catalytic subunit gamma isoform isoform X1 [K04348; EC 3.1.3.16]
* 121533584: serine/threonine-protein phosphatase 2B catalytic subunit alpha isoform-like isoform X2 [K04348; EC 3.1.3.16]
* 121539826: serine/threonine-protein phosphatase 2B catalytic subunit alpha isoform isoform X1 [K04348; EC 3.1.3.16]
* 121541954: serine/threonine-protein phosphatase 2B catalytic subunit alpha isoform isoform X3 [K04348; EC 3.1.3.16]
* 121554748: serine/threonine-protein phosphatase 2B catalytic subunit alpha isoform isoform X1 [K04348; EC 3.1.3.16]
* 121571171: serine/threonine-protein phosphatase 2B catalytic subunit alpha isoform isoform X1 [K04348; EC 3.1.3.16]
* 121573891: serine/threonine-protein phosphatase 2B catalytic subunit gamma isoform isoform X1 [K04348; EC 3.1.3.16]
* 121579593: serine/threonine-protein phosphatase 2B catalytic subunit alpha isoform-like isoform X1 [K04348; EC 3.1.3.16]
* 121582220: serine/threonine-protein phosphatase 2B catalytic subunit gamma isoform isoform X1 [K04348; EC 3.1.3.16]
* 121585043: serine/threonine-protein phosphatase 2B catalytic subunit gamma isoform isoform X1 [K04348; EC 3.1.3.16]
* egf (121537076): pro-epidermal growth factor [K04357]
* 121539917: fibroblast growth factor 10-like [K04358]
* 121543626: fibroblast growth factor 18-like isoform X2 [K04358]
* fgf20a (121563222): fibroblast growth factor 20a [K04358]
* 121582211: fibroblast growth factor 10-like [K04358]
* 121551784: platelet-derived growth factor subunit A [K04359]
* 121551859: platelet-derived growth factor subunit A [K04359]
* 121553960: platelet-derived growth factor subunit A [K04359]
* 121550303: BDNF/NT-3 growth factors receptor isoform X1 [K04360; EC 2.7.10.1]
